MapMan bin: Cell cycle organisation > mitosis and meiosis > chromosome segregation > centromere assembly and maintenance > chromosome passenger complex (CPC) > component INCENP/WYRD
Species: Triticum dicoccoides
Database: MapMan bin assignment (PLAZA 5.0)
Identifier: 13.3.2.2.1.2
Parent bin: Cell cycle organisation > mitosis and meiosis > chromosome segregation > centromere assembly and maintenance > chromosome passenger complex (CPC)

Genes assigned to this bin (4):
LOC119310467 LOC119357980 LOC119364654 TRIDC5AG039470
